Pathway: RNA degradation - Aminipila butyrica
KEGG pathway abut03018
Organism: Aminipila butyrica (Prokaryotes > Bacteria > Clostridia > Aminipila)
Genes are placed on KEGG's reference pathway by orthology. The organism may not use every step.
Class: Genetic Information Processing > Folding, sorting and degradation

The correct processing, quality control and turnover of cellular RNA molecules are critical to many aspects in the expression of genetic information. In eukaryotes, two major pathways of mRNA decay exist and both pathways are initiated by poly(A) shortening of the mRNA. In the 5' to 3' pathway, this is followed by decapping which then permits the 5' to 3' exonucleolytic degradation of transcripts. In the 3' to 5' pathway, the exosome, a large multisubunit complex, plays a key role. The exosome exists in archaeal cells, too. In bacteria, endoribonuclease E, a key enzyme involved in RNA decay and processing, organizes a protein complex called degradosome. RNase E or R interacts with the phosphate-dependent exoribonuclease polynucleotide phosphorylase, DEAD-box helicases, and additional factors in the RNA-degrading complex.

## Genes
- eno (Ami103574_12050): phosphopyruvate hydratase [K01689; EC 4.2.1.11]
- Ami103574_06790: polyribonucleotide nucleotidyltransferase [K00962; EC 2.7.7.8]
- rnr (Ami103574_12025): ribonuclease R [K12573; EC 3.1.13.1]
- Ami103574_06380: DEAD/DEAH box helicase [K05592; EC 5.6.2.7]
- Ami103574_08205: DEAD/DEAH box helicase [K05592; EC 5.6.2.7]
- Ami103574_02160: transcription termination factor Rho [K03628]
- rny (Ami103574_11280): ribonuclease Y [K18682; EC 3.1.-.-]
- Ami103574_08945: ribonuclease J [K12574; EC 3.1.-.-]
- pfkA (Ami103574_12315): 6-phosphofructokinase [K00850; EC 2.7.1.11]
- dnaK (Ami103574_09565): molecular chaperone DnaK [K04043]
- groL (Ami103574_14325): chaperonin GroEL [K04077; EC 5.6.1.7]
